Organism: Claviceps africana. Proteins placed by automatic annotation (unreviewed entries).

Sub-pathway: dimethylallyl diphosphate from isopentenyl diphosphate
Step 1 of 1: isopentenyl-diphosphate Delta-isomerase (EC 5.3.3.2). Genes: IDI1 (E4U42_007671, A0A8K0J1M3)
  isopentenyl diphosphate = dimethylallyl diphosphate [RHEA:23284]

Pathway: dimethylallyl diphosphate biosynthesis (isoprenoid biosynthesis) in Claviceps africana.
